Organism: Marinomonas polaris DSM 16579. Proteins placed by automatic annotation (unreviewed entries).

Sub-pathway: D-glyceraldehyde 3-phosphate and glycerone phosphate from D-glucose
Step 2 of 4: glucose-6-phosphate isomerase (EC 5.3.1.9). Genes: pgi (SAMN02745753_04522, A0A1M5MUK7)
  alpha-D-glucose 6-phosphate = beta-D-fructose 6-phosphate [RHEA:11816]
Step 4 of 4: fructose-bisphosphate aldolase (EC 4.1.2.13). Genes: SAMN02745753_01895 (A0A1M5BBP8), SAMN02745753_04456 (A0A1M5MIZ8)
  beta-D-fructose 1,6-bisphosphate = D-glyceraldehyde 3-phosphate + dihydroxyacetone phosphate [RHEA:14729]

Sub-pathway: D-glyceraldehyde 3-phosphate from glycerone phosphate
Step 1 of 1: triose-phosphate isomerase (EC 5.3.1.1). Genes: SAMN02745753_00648 (A0A1M4VFT3), tpiA (SAMN02745753_02786, A0A1M5F4L4)
  D-glyceraldehyde 3-phosphate = dihydroxyacetone phosphate [RHEA:18585]

Sub-pathway: pyruvate from D-glyceraldehyde 3-phosphate
Step 2 of 5: phosphoglycerate kinase (EC 2.7.2.3). Genes: pgk (SAMN02745753_01894, A0A1M5BC39)
  (2R)-3-phosphoglycerate + ATP = (2R)-3-phospho-glyceroyl phosphate + ADP [RHEA:14801]
Step 3 of 5: phosphoglycerate mutase (2,3-diphosphoglycerate-dependent) (EC 5.4.2.11); phosphoglycerate mutase (2,3-diphosphoglycerate-independent) (EC 5.4.2.12). Genes: gpmI (SAMN02745753_01336, A0A1M4YW18)
  (2R)-2-phosphoglycerate = (2R)-3-phosphoglycerate [RHEA:15901]
Step 4 of 5: phosphopyruvate hydratase (EC 4.2.1.11). Genes: eno (SAMN02745753_02111, A0A1M5C6H3)
  (2R)-2-phosphoglycerate = phosphoenolpyruvate + H2O [RHEA:10164]
Step 5 of 5: pyruvate kinase (EC 2.7.1.40). Genes: SAMN02745753_01916 (A0A1M5BNU1)
  pyruvate + ATP = phosphoenolpyruvate + ADP + H(+) [RHEA:18157]

Pathway: glycolysis (carbohydrate degradation) in Marinomonas polaris DSM 16579.
